Lipopolysaccharide biosynthesis in Limimaricola soesokkakensis

Class: Bacterial outer membrane biogenesis. Proteins placed by automatic annotation (unreviewed entries).

Member: 3-deoxy-8-phosphooctulonate synthase (EC 2.5.1.55). Genes: kdsA (CLV79_10233, A0A1X6YVY7)
  D-arabinose 5-phosphate + phosphoenolpyruvate + H2O = 3-deoxy-alpha-D-manno-2-octulosonate-8-phosphate + phosphate [RHEA:14053]
